# Toluene degradation - Yersinia aldovae
KEGG pathway yal00623
Organism: Yersinia aldovae (Prokaryotes > Bacteria > Enterobacteria > Yersinia)
The steps and any description are KEGG's general ones. This genome's genes are matched to them by orthology.
Class: Metabolism > Xenobiotics biodegradation and metabolism

Reactions
- 3-Chloro-2-methyldienelactone => 3-Chloro-2-methylmaleylacetate. 3-Chloro-2-methyldienelactone + H2O <=> 3-Chloro-2-methylmaleylacetate (R09220, EC 3.1.1.45). Catalysed by carboxymethylenebutenolidase: AT01_2220.
- 2-Chloro-5-methyl-cis-dienelactone => 2-Chloro-5-methylmaleylacetate. 2-Chloro-5-methyl-cis-dienelactone + H2O <=> 2-Chloro-5-methylmaleylacetate (R09222, EC 3.1.1.45). Catalysed by carboxymethylenebutenolidase: AT01_2220.
